MapMan bin: Solute transport > primary active transport > V-type ATPase complex > peripheral V1 subcomplex > subunit H
Species: Pisum sativum
Database: MapMan bin assignment (PLAZA 5.0)
Identifier: 24.1.1.2.8
Parent bin: Solute transport > primary active transport > V-type ATPase complex > peripheral V1 subcomplex

Genes assigned to this bin (2):
- Psat4g090720
- Psat4g090760
